Organism: Chlamydia pneumoniae CWL029, genome GCF_000008745.1 (Chlamydiota); 1 of 6 orthologous groups of one pathway present.

- GdhA, Glutamate dehydrogenase (COG0334; EC 1.4.1.2;EC 1.4.1.4): CPN_RS04735 (WP_010883554.1, 351 aa)
  L-glutamate + NAD(+) + H2O = 2-oxoglutarate + NH4(+) + NADH + H(+); L-glutamate + NADP(+) + H2O = 2-oxoglutarate + NH4(+) + NADPH + H(+)
Not found in this genome: GlnA (COG0174), GltB1 (COG0067), GltB2 (COG0069), GltB3 (COG0070), GltD (COG0493)

Pathway or system: Glutamine biosynthesis.
